Aeromonas_bestiarum_S12_bc12_testmultiplegenomes (TheMEMOLab/SalmonMicrobialGenomeAtlas_SMGA): genome-scale metabolic model of Aeromonas bestiarum
File Aeromonas_bestiarum_S12_bc12_testmultiplegenomes.mat in the GitHub repository TheMEMOLab/SalmonMicrobialGenomeAtlas_SMGA.
Created by DEMETER, Molecular Systems Physiology group

The model has 1309 reactions, 1112 metabolites and 1068 genes. Metabolites by compartment: cytosol 1003, extracellular space 109.

Subsystems (reactions, genes):
- Glycerophospholipid metabolism: 152, 32
- Transport, extracellular: 135, 211
- Exchange/demand reaction: 118, 107
- Nucleotide interconversion: 88, 59
- Fatty acid synthesis: 82, 27
- Glycolysis/gluconeogenesis: 38, 42
- Cell wall biosynthesis: 33, 28
- Valine, leucine, and isoleucine metabolism: 32, 31
- Lipopolysaccharide biosynthesis: 30, 21
- Methionine and cysteine metabolism: 25, 27
- Glycine, serine, alanine, and threonine metabolism: 24, 31
- Folate metabolism: 23, 22
- Pyrimidine synthesis: 23, 11
- Ubiquinone and other terpenoid-quinone biosynthesis: 22, 19
- Pyruvate metabolism: 22, 42
- NAD metabolism: 21, 21
- Arginine and proline metabolism: 20, 17
- Pentose phosphate pathway: 19, 18
- Citric acid cycle: 18, 22
- Peptide metabolism: 18, 6
- Reactions with no subsystem: 18, 51
- Starch and sucrose metabolism: 16, 9
- Histidine metabolism: 15, 17
- Vitamin B6 metabolism: 14, 12
- Fatty acid oxidation: 14, 10
- Pyrimidine catabolism: 13, 12
- Vitamin B12 metabolism: 13, 7
- Purine synthesis: 13, 11
- Terpenoid backbone biosynthesis: 13, 9
- Phenylalanine metabolism: 13, 19
- CoA synthesis: 12, 8
- Purine catabolism: 12, 18
- Alanine and aspartate metabolism: 12, 20
- Vitamin B2 metabolism: 12, 17
- Aminosugar metabolism: 11, 17
- Tryptophan metabolism: 10, 11
- Glutamate metabolism: 10, 21
- Lysine metabolism: 10, 9
- Glutathione metabolism: 8, 12
- Propanoate metabolism: 8, 14
- Heme synthesis: 8, 8
- Tyrosine metabolism: 7, 10
- Butanoate metabolism: 7, 8
- Urea cycle: 7, 21
- Galactose metabolism: 7, 10
- Pentose and glucuronate interconversions: 6, 6
- Biotin metabolism: 6, 6
- Thiamine metabolism: 6, 4
- Sulfur metabolism: 6, 9
- Glyoxylate and dicarboxylate metabolism: 5, 10
- Beta-alanine metabolism: 4, 6
- Nucleotide salvage pathway: 4, 4
- Cholesterol metabolism: 4, 3
- Fructose and mannose metabolism: 4, 4
- Unassigned: 4, 5
- Oxidative phosphorylation: 3, 4
- Methane metabolism: 3, 2
- Nucleotide sugar metabolism: 3, 4
- Nitrogen metabolism: 3, 2
- Inositol phosphate metabolism: 3, 1
- ROS detoxification: 3, 4
- Tetrahydrobiopterin metabolism: 2, 3
- Histone phosphorylation: 2, 3
- Others: 2, 2
- Selenoamino acid metabolism: 2, 2
- Aminobenzoate degradation: 1, 2
- Miscellaneous: 1, 2
- Inorganic ion metabolism: 1, 1
- Geraniol degradation: 1, 1
- Biosynthesis of siderophore group nonribosomal peptides: 1, 4
- Benzoate degradation: 1, 3
- Lipoate metabolism: 1, 2
- Plant polysaccharide degradation: 1, 1